One subsystem of EMBL GEMs Tardiphaga robiniae Vaf 07, a genome-scale metabolic model of Tardiphaga robiniae Vaf 07: 4 reactions and 6 genes.
The model file names no subsystems; reactions are grouped by the subsystem or pathway that their identifiers have in BiGG, VMH, KEGG or MetaCyc, so a group may be only a fragment of its pathway.

1. Fatty acid  CoA ligase  hexadecanoate, EC 6.2.1.3
   ATP + Coenzyme A + Hexadecanoate (n-C16:0) -> AMP + Palmitoyl-CoA (n-C16:0CoA) + Diphosphate  (cytosol)
   Genes: WP_068731346.1 or WP_068731656.1 or WP_068731785.1 or WP_068732146.1 or WP_068737156.1 or WP_068738219.1

2. Fatty acid  CoA ligase  hexadecenoate
   ATP + Coenzyme A + Hexadecenoate (n-C16:1) -> AMP + Hexadecenoyl-CoA (n-C16:1CoA) + Diphosphate  (cytosol)
   Genes: WP_068731346.1 or WP_068731785.1 or WP_068732146.1

3. Fatty acid  CoA ligase  octadecanoate, EC 6.2.1.3
   ATP + Coenzyme A + Octadecanoate (n-C18:0) -> AMP + Diphosphate + Stearoyl-CoA (n-C18:0CoA)  (cytosol)
   Genes: WP_068731656.1

4. Fatty acid  CoA ligase  octadecenoate
   ATP + Coenzyme A + Octadecenoate (n-C18:1) -> AMP + Octadecenoyl-CoA (n-C18:1CoA) + Diphosphate  (cytosol)
   Genes: WP_068731346.1 or WP_068731785.1 or WP_068732146.1

Genes: WP_068731346.1, WP_068731656.1, WP_068731785.1, WP_068732146.1, WP_068737156.1, WP_068738219.1

Subsystem: Fatty acid activation